Organism: Rattus norvegicus (translated from human by orthology)

Regulation collected from pathway and interaction resources:
1. Signalling regulators without a cited paper, each activates [this gene product]: Eef2k, Rps6kb1 [Wang]
2. Binding partners, no direction known: Nxt1 [HINT, HPRD, HuRI, IntAct, SPIKE; PMID 33961781, 34133714, 11073998, 16189514, 19060904, 25416956, 31515488, 32296183]; Nxt2 [HINT, HPRD, HuRI, IntAct, SPIKE; PMID 33961781, 11073998, 16189514, 21516116, 25416956, 31515488, 32296183]

Target: A0A8I5ZLL9
Identifier: A0A8I5ZLL9